Organism: Haematobacter genomosp. 1. Proteins placed by automatic annotation (unreviewed entries).

Sub-pathway: glycine from L-serine
Step 1 of 1: glycine hydroxymethyltransferase (EC 2.1.2.1). Genes: glyA (CDV49_15045, A0A212A9F9)
  (6R)-5,10-methylene-5,6,7,8-tetrahydrofolate + glycine + H2O = (6S)-5,6,7,8-tetrahydrofolate + L-serine [RHEA:15481]

Pathway: glycine biosynthesis (amino-acid biosynthesis) in Haematobacter genomosp. 1.
